Organism: Bradyrhizobium icense. Proteins placed by automatic annotation (unreviewed entries).

Sub-pathway: D-glyceraldehyde 3-phosphate and glycerone phosphate from D-glucose
Step 2 of 4: glucose-6-phosphate isomerase (EC 5.3.1.9). Genes: tal (LMTR13_06655, A0A1B1UAY4)
  alpha-D-glucose 6-phosphate = beta-D-fructose 6-phosphate [RHEA:11816]
Step 4 of 4: fructose-bisphosphate aldolase (EC 4.1.2.13). Genes: LMTR13_03835 (A0A1B1U9R5), LMTR13_06340 (A0A1B1UAU2), LMTR13_03830 (A0A1B1URA2)
  beta-D-fructose 1,6-bisphosphate = D-glyceraldehyde 3-phosphate + dihydroxyacetone phosphate [RHEA:14729]

Sub-pathway: D-glyceraldehyde 3-phosphate from glycerone phosphate
Step 1 of 1: triose-phosphate isomerase (EC 5.3.1.1). Genes: tpiA (LMTR13_19200, A0A1B1UGV1)
  D-glyceraldehyde 3-phosphate = dihydroxyacetone phosphate [RHEA:18585]

Sub-pathway: pyruvate from D-glyceraldehyde 3-phosphate
Step 2 of 5: phosphoglycerate kinase (EC 2.7.2.3). Genes: pgk (LMTR13_03840, A0A1B1U9J8)
  (2R)-3-phosphoglycerate + ATP = (2R)-3-phospho-glyceroyl phosphate + ADP [RHEA:14801]
Step 3 of 5: phosphoglycerate mutase (2,3-diphosphoglycerate-dependent) (EC 5.4.2.11); phosphoglycerate mutase (2,3-diphosphoglycerate-independent) (EC 5.4.2.12). Genes: gpmA (LMTR13_00260, A0A1B1U7T4)
  (2R)-2-phosphoglycerate = (2R)-3-phosphoglycerate [RHEA:15901]
Step 4 of 5: phosphopyruvate hydratase (EC 4.2.1.11). Genes: eno (LMTR13_19260, A0A1B1UGU9)
  (2R)-2-phosphoglycerate = phosphoenolpyruvate + H2O [RHEA:10164]
Step 5 of 5: pyruvate kinase (EC 2.7.1.40). Genes: LMTR13_04175 (A0A1B1U9Q6)
  pyruvate + ATP = phosphoenolpyruvate + ADP + H(+) [RHEA:18157]

Not placed at a step:
Other members. Genes: LMTR13_13005 (A0A1B1UDY3)

Pathway: glycolysis (carbohydrate degradation) in Bradyrhizobium icense.
